Organism: Linum usitatissimum
Source: FlaxCyc enzyme list, placed on PMN pathways by enzyme name (computationally predicted pathway/genome database)

Steps:
1. H+ + pyruvate => acetaldehyde + CO2 (EC 4.1.1.1)
   enzyme: pyruvate decarboxylase, encoded by LUS10003384.G, LUS10015291.G, LUS10002217.G, LUS10005048.G

Genes (4): LUS10003384.G, LUS10015291.G, LUS10002217.G, LUS10005048.G

The pathway described above is: acetaldehyde biosynthesis II

Identifier: PWY-6330
Synonyms: PDH-bypass; ligt-dark transition acetaldehyde biosynthesis
Pathway class: Acetaldehyde Biosynthesis; Phytoalexin Biosynthesis
Expected taxonomic range: Viridiplantae
Expected taxonomic range: Viridiplantae
References: PMID 19698964, 16666209, 16665586, 19538397

Summary (from the reference record of this pathway):
Acetaldehyde is one of the products that are released by plants into the atmosphere. This compound is reactive and of immense interest to atmospheric chemists, who are not able to account for large amounts of biogenic acetaldehyde [PMID 19538397]. Two models that explain the biosynthesis of acetaldehyde have been proposed. According to the model depicted here, which is related to light-dark transition, acetaldehyde is produced as a correction for imbalance in the cytosolic and mitochondrial pyruvate concentrations. This pathway premises on the hypothesis that the acetaldehyde is synthesized in the leaf itself by the action of tissue localized pyruvate decarboxylase, which is usually present in the leaf veins and petioles [PMID 19698964]. This pathway is similar to the (pyruvate dehydrogenase) PDH-bypass pathway for acetaldehyde that has been studied in the context of pollen development.
